Pathway: Aminoacyl-tRNA biosynthesis - Methylosinus sp. C49
KEGG pathway mecq00970
Organism: Methylosinus sp. C49 (Prokaryotes > Bacteria > Alphaproteobacteria > Methylosinus)
Derived from the reference map by orthology, which does not show that the pathway is active here.
Class: Genetic Information Processing > Translation

[Reactions]
  L-Tyrosine => L-Tyrosyl-tRNA(Tyr). ATP + L-Tyrosine + tRNA(Tyr) <=> AMP + Diphosphate + L-Tyrosyl-tRNA(Tyr) (R02918, EC 6.1.1.1). Catalysed by tyrosyl-tRNA synthetase: tyrS (MSC49_23740).
  L-Alanine => L-Alanyl-tRNA. ATP + L-Alanine + tRNA(Ala) <=> AMP + Diphosphate + L-Alanyl-tRNA (R03038, EC 6.1.1.7). Catalysed by alanyl-tRNA synthetase: alaS (MSC49_10200).
  L-Arginine => L-Arginyl-tRNA(Arg). ATP + L-Arginine + tRNA(Arg) <=> AMP + Diphosphate + L-Arginyl-tRNA(Arg) (R03646, EC 6.1.1.19). Catalysed by arginyl-tRNA synthetase: argS (MSC49_25210).
  L-Asparaginyl-tRNA(Asn) => L-Aspartyl-tRNA(Asn). L-Asparaginyl-tRNA(Asn) + L-Glutamate + Orthophosphate + ADP <=> L-Aspartyl-tRNA(Asn) + L-Glutamine + ATP + H2O (R04212, EC 6.3.5.6). Catalysed by aspartyl-tRNA(Asn)/glutamyl-tRNA(Gln) amidotransferase subunit A: gatA (MSC49_22540); aspartyl-tRNA(Asn)/glutamyl-tRNA(Gln) amidotransferase subunit B: gatB (MSC49_22560); aspartyl-tRNA(Asn)/glutamyl-tRNA(Gln) amidotransferase subunit C: gatC (MSC49_22530).
  L-Cysteine => L-Cysteinyl-tRNA(Cys). ATP + L-Cysteine + tRNA(Cys) <=> AMP + Diphosphate + L-Cysteinyl-tRNA(Cys) (R03650, EC 6.1.1.16). Catalysed by cysteinyl-tRNA synthetase: cysS (MSC49_29600).
  Glutaminyl-tRNA => L-Glutamyl-tRNA(Gln). Glutaminyl-tRNA + L-Glutamate + Orthophosphate + ADP <=> L-Glutamyl-tRNA(Gln) + L-Glutamine + ATP + H2O (R03905, EC 6.3.5.7). Catalysed by aspartyl-tRNA(Asn)/glutamyl-tRNA(Gln) amidotransferase subunit A: gatA; aspartyl-tRNA(Asn)/glutamyl-tRNA(Gln) amidotransferase subunit B: gatB; aspartyl-tRNA(Asn)/glutamyl-tRNA(Gln) amidotransferase subunit C: gatC.
  Glycine => Glycyl-tRNA(Gly). ATP + Glycine + tRNA(Gly) <=> AMP + Diphosphate + Glycyl-tRNA(Gly) (R03654, EC 6.1.1.14). Catalysed by glycyl-tRNA synthetase alpha chain: glyQ (MSC49_18910); glycyl-tRNA synthetase beta chain: MSC49_29130.
  L-Histidine => L-Histidyl-tRNA(His). ATP + L-Histidine + tRNA(His) <=> AMP + Diphosphate + L-Histidyl-tRNA(His) (R03655, EC 6.1.1.21). Catalysed by histidyl-tRNA synthetase: hisS (MSC49_05750).
  L-Isoleucine => L-Isoleucyl-tRNA(Ile). ATP + L-Isoleucine + tRNA(Ile) <=> AMP + Diphosphate + L-Isoleucyl-tRNA(Ile) (R03656, EC 6.1.1.5). Catalysed by isoleucyl-tRNA synthetase: ileS (MSC49_02250).
  L-Leucine => L-Leucyl-tRNA. ATP + L-Leucine + tRNA(Leu) <=> AMP + Diphosphate + L-Leucyl-tRNA (R03657, EC 6.1.1.4). Catalysed by leucyl-tRNA synthetase: leuS (MSC49_10960).
  L-Lysine => L-Lysyl-tRNA. ATP + L-Lysine + tRNA(Lys) <=> AMP + Diphosphate + L-Lysyl-tRNA (R03658, EC 6.1.1.6). Catalysed by lysyl-tRNA synthetase, class I: lysS (MSC49_01840).
  L-Methionine => L-Methionyl-tRNA. ATP + L-Methionine + tRNA(Met) <=> AMP + Diphosphate + L-Methionyl-tRNA (R03659, EC 6.1.1.10). Catalysed by methionyl-tRNA synthetase: metG (MSC49_24240).
  L-Methionyl-tRNA + 10-Formyltetrahydrofolate <=> Tetrahydrofolate + N-Formylmethionyl-tRNA (R03940, EC 2.1.2.9). Catalysed by methionyl-tRNA formyltransferase: fmt (MSC49_07150).
  L-Phenylalanine => L-Phenylalanyl-tRNA(Phe). ATP + L-Phenylalanine + tRNA(Phe) <=> AMP + Diphosphate + L-Phenylalanyl-tRNA(Phe) (R03660, EC 6.1.1.20). Catalysed by phenylalanyl-tRNA synthetase alpha chain: pheS (MSC49_13940); phenylalanyl-tRNA synthetase beta chain: pheT (MSC49_13910).
  L-Proline => L-Prolyl-tRNA(Pro). ATP + L-Proline + tRNA(Pro) <=> AMP + Diphosphate + L-Prolyl-tRNA(Pro) (R03661, EC 6.1.1.15). Catalysed by prolyl-tRNA synthetase: proS (MSC49_21530).
  L-Serine => L-Seryl-tRNA(Ser). ATP + L-Serine + tRNA(Ser) <=> AMP + Diphosphate + L-Seryl-tRNA(Ser) (R03662, EC 6.1.1.11). Catalysed by seryl-tRNA synthetase: serS (MSC49_25130).
  L-Threonine => L-Threonyl-tRNA(Thr). ATP + L-Threonine + tRNA(Thr) <=> AMP + Diphosphate + L-Threonyl-tRNA(Thr) (R03663, EC 6.1.1.3). Catalysed by threonyl-tRNA synthetase: thrS (MSC49_03510).
  L-Tryptophan => L-Tryptophanyl-tRNA(Trp). ATP + L-Tryptophan + tRNA(Trp) <=> AMP + Diphosphate + L-Tryptophanyl-tRNA(Trp) (R03664, EC 6.1.1.2). Catalysed by tryptophanyl-tRNA synthetase: trpS (MSC49_17450).
  L-Valine => L-Valyl-tRNA(Val). ATP + L-Valine + tRNA(Val) <=> AMP + Diphosphate + L-Valyl-tRNA(Val) (R03665, EC 6.1.1.9). Catalysed by valyl-tRNA synthetase: valS (MSC49_11810).
  L-Aspartate => L-Aspartyl-tRNA(Asp). tRNA(Asp) + L-Aspartate + ATP <=> L-Aspartyl-tRNA(Asp) + Diphosphate + AMP (R05577, EC 6.1.1.12). Catalysed by aspartyl-tRNA synthetase: aspS (MSC49_20100).
  L-Glutamate => L-Glutamyl-tRNA(Glu). tRNA(Glu) + L-Glutamate + ATP <=> L-Glutamyl-tRNA(Glu) + Diphosphate + AMP (R05578, EC 6.1.1.17). Catalysed by glutamyl-tRNA synthetase: gltX_1 (MSC49_06460), gltX_3 (MSC49_25670).
  L-Serine => L-Seryl-tRNA(Sec). ATP + L-Serine + tRNA(Sec) <=> AMP + Diphosphate + L-Seryl-tRNA(Sec) (R08218, EC 6.1.1.11). Catalysed by seryl-tRNA synthetase: serS.

[Other genes on the map]
  MSC49_t00170: tRNA-Ala [K14218]
  MSC49_t00230: tRNA-Ala [K14218]
  MSC49_t00260: tRNA-Ala [K14218]
  MSC49_t00420: tRNA-Ala [K14218]
  MSC49_t00540: tRNA-Ala [K14218]
  MSC49_t00080: tRNA-Arg [K14219]
  MSC49_t00300: tRNA-Arg [K14219]
  MSC49_t00370: tRNA-Arg [K14219]
  MSC49_t00380: tRNA-Arg [K14219]
  MSC49_t00450: tRNA-Arg [K14219]
  MSC49_t00390: tRNA-Asn [K14220]
  MSC49_t00100: tRNA-Asp [K14221]
  MSC49_t00340: tRNA-Cys [K14222]
  MSC49_t00460: tRNA-Gln [K14223]
  MSC49_t00520: tRNA-Gln [K14223]
  MSC49_t00320: tRNA-Glu [K14224]
  MSC49_t00480: tRNA-Glu [K14224]
  MSC49_t00060: tRNA-Gly [K14225]
  MSC49_t00110: tRNA-Gly [K14225]
  MSC49_t00410: tRNA-Gly [K14225]
  MSC49_t00490: tRNA-His [K14226]
  MSC49_t00160: tRNA-Ile [K14227]
  MSC49_t00250: tRNA-Ile [K14227]
  MSC49_t00550: tRNA-Ile [K14227]
  MSC49_t00090: tRNA-Leu [K14228]
  MSC49_t00120: tRNA-Leu [K14228]
  MSC49_t00200: tRNA-Leu [K14228]
  MSC49_t00310: tRNA-Leu [K14228]
  MSC49_t00400: tRNA-Leu [K14228]
  MSC49_t00210: tRNA-Lys [K14229]
  MSC49_t00440: tRNA-Lys [K14229]
  MSC49_t00050: tRNA-Met [K14230]
  MSC49_t00180: tRNA-Met [K14230]
  MSC49_t00240: tRNA-Met [K14230]
  MSC49_t00270: tRNA-Met [K14230]
  MSC49_t00530: tRNA-Met [K14230]
  MSC49_t00280: tRNA-Phe [K14231]
  MSC49_t00220: tRNA-Pro [K14232]
  MSC49_t00290: tRNA-Pro [K14232]
  MSC49_t00360: tRNA-Pro [K14232]
  MSC49_t00040: tRNA-Ser [K14233]
  MSC49_t00070: tRNA-Ser [K14233]
  MSC49_t00430: tRNA-Ser [K14233]
  MSC49_t00500: tRNA-Ser [K14233]
  MSC49_t00150: tRNA-Thr [K14234]
  MSC49_t00190: tRNA-Thr [K14234]
  MSC49_t00470: tRNA-Thr [K14234]
  MSC49_t00350: tRNA-Trp [K14235]
  MSC49_t00020: tRNA-Tyr [K14236]
  MSC49_t00140: tRNA-Val [K14237]
  MSC49_t00330: tRNA-Val [K14237]
  MSC49_t00510: tRNA-Val [K14237]
